Pathway: Ribosome - Nematolebias whitei (Rio pearlfish)
KEGG pathway nwh03010
Organism: Nematolebias whitei (Rio pearlfish) (Eukaryotes > Animals > Fishes > other Teleostei)
Derived from the reference map by orthology, which does not show that the pathway is active here.
Class: Genetic Information Processing > Translation

## Genes
  119429724: 18S ribosomal RNA [K01979]
  119429651: 5.8S ribosomal RNA [K01986]
  119430315: 5.8S ribosomal RNA [K01986]
  mrpl1 (119413144): large subunit ribosomal protein L1 [K02863]
  mrpl10 (119423835): large subunit ribosomal protein L10 [K02864]
  rpl10a (119416998): large subunit ribosomal protein L10Ae [K02865]
  rpl10 (119417212): large subunit ribosomal protein L10e [K02866]
  mrpl11 (119408416): large subunit ribosomal protein L11 [K02867]
  rpl11 (119425811): large subunit ribosomal protein L11e [K02868]
  rpl12 (119425019): large subunit ribosomal protein L12e [K02870]
  mrpl13 (119409503): large subunit ribosomal protein L13 [K02871]
  rpl13a (119427447): large subunit ribosomal protein L13Ae [K02872]
  rpl13 (119428121): large subunit ribosomal protein L13e [K02873]
  mrpl14 (119417838): large subunit ribosomal protein L14 [K02874]
  rpl14 (119425688): large subunit ribosomal protein L14e [K02875]
  mrpl15 (119426908): large subunit ribosomal protein L15 [K02876]
  rpl15 (119425711): large subunit ribosomal protein L15e [K02877]
  mrpl16 (119422639): large subunit ribosomal protein L16 [K02878]
  mrpl17 (119409952): large subunit ribosomal protein L17 [K02879]
  rpl17 (119424730): large subunit ribosomal protein L17e [K02880]
  mrpl18 (119408477): large subunit ribosomal protein L18 [K02881]
  rpl18a (119427978): large subunit ribosomal protein L18Ae [K02882]
  rpl18 (119409996): large subunit ribosomal protein L18e [K02883]
  mrpl19 (119418253): large subunit ribosomal protein L19 [K02884]
  rpl19 (119421888): large subunit ribosomal protein L19e [K02885]
  119423670: large subunit ribosomal protein L19e [K02885]
  mrpl2 (119417617): large subunit ribosomal protein L2 [K02886]
  mrpl20 (119412495): large subunit ribosomal protein L20 [K02887]
  mrpl21 (119422623): large subunit ribosomal protein L21 [K02888]
  rpl21 (119426700): large subunit ribosomal protein L21e [K02889]
  mrpl22 (119420383): large subunit ribosomal protein L22 [K02890]
  rpl22 (119411994): large subunit ribosomal protein L22e [K02891]
  rpl22l1 (119426625): large subunit ribosomal protein L22e [K02891]
  119429547: large subunit ribosomal protein L22e [K02891]
  mrpl23 (119415585): large subunit ribosomal protein L23 [K02892]
  rpl23a (119420584): large subunit ribosomal protein L23Ae [K02893]
  rpl23 (119422008): large subunit ribosomal protein L23e [K02894]
  mrpl24 (119425400): large subunit ribosomal protein L24 [K02895]
  rsl24d1 (119416364): large subunit ribosomal protein L24e [K02896]
  rpl24 (119419215): large subunit ribosomal protein L24e [K02896]
  rpl26 (119409094): large subunit ribosomal protein L26e [K02898]
  mrpl27 (119423321): large subunit ribosomal protein L27 [K02899]
  rpl27a (119415926): large subunit ribosomal protein L27Ae [K02900]
  119423326: large subunit ribosomal protein L27Ae [K02900]
  rpl27 (119421322): large subunit ribosomal protein L27e [K02901]
  mrpl28 (119411292): large subunit ribosomal protein L28 [K02902]
  rpl28 (119425135): large subunit ribosomal protein L28e [K02903]
  rpl29 (119412406): large subunit ribosomal protein L29e [K02905]
  mrpl3 (119425992): large subunit ribosomal protein L3 [K02906]
  mrpl30 (119419244): large subunit ribosomal protein L30 [K02907]
  rpl30 (119426169): large subunit ribosomal protein L30e [K02908]
  rpl31 (119428980): large subunit ribosomal protein L31e [K02910]
  mrpl32 (119410212): large subunit ribosomal protein L32 [K02911]
  rpl32 (119416874): large subunit ribosomal protein L32e [K02912]
  mrpl33 (119427830): large subunit ribosomal protein L33 [K02913]
  mrpl34 (119414429): large subunit ribosomal protein L34 [K02914]
  rpl34 (119416712): large subunit ribosomal protein L34e [K02915]
  mrpl35 (119427134): large subunit ribosomal protein L35 [K02916]
  rpl35 (119413583): large subunit ribosomal protein L35e [K02918]
  rpl36 (119407879): large subunit ribosomal protein L36e [K02920]
  rpl37a (119414391): large subunit ribosomal protein L37Ae [K02921]
  119429908: large subunit ribosomal protein L37e [K02922]
  rpl38 (119423767): large subunit ribosomal protein L38e [K02923]
  rpl39 (119408860): large subunit ribosomal protein L39e [K02924]
  rpl3 (119421844): large subunit ribosomal protein L3e [K02925]
  mrpl4 (119423210): large subunit ribosomal protein L4 [K02926]
  uba52 (119430545): ubiquitin-large subunit ribosomal protein L40e [K02927]
  rpl36a (119408853): large subunit ribosomal protein L44e [K02929]
  119416307: large subunit ribosomal protein L4e [K02930]
  119407874: large subunit ribosomal protein L5e [K02932]
  rpl6 (119413239): large subunit ribosomal protein L6e [K02934]
  mrpl12 (119421032): large subunit ribosomal protein L7/L12 [K02935]
  rpl7a (119424700): large subunit ribosomal protein L7Ae [K02936]
  rpl7 (119426321): large subunit ribosomal protein L7e [K02937]
  rpl8 (119419301): large subunit ribosomal protein L8e [K02938]
  mrpl9 (119425207): large subunit ribosomal protein L9 [K02939]
  rpl9 (119408117): large subunit ribosomal protein L9e [K02940]
  rplp0 (119412225): large subunit ribosomal protein LP0 [K02941]
  rplp1 (119425981): large subunit ribosomal protein LP1 [K02942]
  rplp2a (119412457): large subunit ribosomal protein LP2 [K02943]
  rplp2b (119427643): large subunit ribosomal protein LP2 [K02943]
  mrps10 (119418237): small subunit ribosomal protein S10 [K02946]
  rps10 (119412336): small subunit ribosomal protein S10e [K02947]
  mrps11 (119430168): small subunit ribosomal protein S11 [K02948]
  rps11 (119421921): small subunit ribosomal protein S11e [K02949]
  mrps12 (119409781): small subunit ribosomal protein S12 [K02950]
  rps12 (119418160): small subunit ribosomal protein S12e [K02951]
  rps13 (119415421): small subunit ribosomal protein S13e [K02953]
  mrps14 (119415108): small subunit ribosomal protein S14 [K02954]
  rps14 (119419830): small subunit ribosomal protein S14e [K02955]
  mrps15 (119409927): small subunit ribosomal protein S15 [K02956]
  rps15a (119422863): small subunit ribosomal protein S15Ae [K02957]
  119414134: small subunit ribosomal protein S15e [K02958]
  rps15 (119414425): small subunit ribosomal protein S15e [K02958]
  mrps16 (119412399): small subunit ribosomal protein S16 [K02959]
  rps16 (119428329): small subunit ribosomal protein S16e [K02960]
  mrps17 (119419977): small subunit ribosomal protein S17 [K02961]
  zgc:114188 (119416109): small subunit ribosomal protein S17e [K02962]
  rps17 (119424347): small subunit ribosomal protein S17e [K02962]
  mrps18a (119418142): small subunit ribosomal protein S18 [K02963]
  mrps18c (119424414): small subunit ribosomal protein S18 [K02963]
  rps18 (119425967): small subunit ribosomal protein S18e [K02964]
  rps19 (119409951): small subunit ribosomal protein S19e [K02966]
  mrps2 (119424299): small subunit ribosomal protein S2 [K02967]
  rps20 (119426425): small subunit ribosomal protein S20e [K02969]
  mrps21 (119425298): small subunit ribosomal protein S21 [K02970]
  rps21 (119417415): small subunit ribosomal protein S21e [K02971]
  rps23 (119412025): small subunit ribosomal protein S23e [K02973]
  rps24 (119419337): small subunit ribosomal protein S24e [K02974]
  119412555: small subunit ribosomal protein S26e [K02976]
  rps27a (119420199): ubiquitin-40S ribosomal protein S27a [K02977]
  rps28 (119414971): small subunit ribosomal protein S28e [K02979]
  rps29 (119418100): small subunit ribosomal protein S29e [K02980]
  rps2 (119420963): small subunit ribosomal protein S2e [K02981]
  faua (119418098): small subunit ribosomal protein S30e [K02983]
  rps3a (119423105): small subunit ribosomal protein S3Ae [K02984]
  rps3 (119410798): small subunit ribosomal protein S3e [K02985]
  rps4x (119415723): small subunit ribosomal protein S4e [K02987]
  mrps5 (119419631): small subunit ribosomal protein S5 [K02988]
  rps5 (119425818): small subunit ribosomal protein S5e [K02989]
  mrps6 (119411643): small subunit ribosomal protein S6 [K02990]
  rps6 (119408076): 40S ribosomal protein S6 [K02991]
  mrps7 (119421606): small subunit ribosomal protein S7 [K02992]
  rps7 (119418408): small subunit ribosomal protein S7e [K02993]
  119414778: small subunit ribosomal protein S8e [K02995]
  mrps9 (119428859): small subunit ribosomal protein S9 [K02996]
  rps9 (119409989): small subunit ribosomal protein S9e [K02997]
  rpsa (119421495): small subunit ribosomal protein SAe [K02998]
  rack1 (119408796): guanine nucleotide-binding protein subunit beta-2-like 1 [K14753]
  mrpl58 (119423396): peptidyl-tRNA hydrolase ICT1, mitochondrial [K15033; EC 3.1.1.29]
  mrps18b (119425676): small subunit ribosomal protein S18b, mitochondrial [K16174]
  aurkaip1 (119416844): aurora kinase A-interacting protein [K16830]
  mrps22 (119410490): small subunit ribosomal protein S22 [K17401]
  mrps23 (119411058): small subunit ribosomal protein S23 [K17402]
  mrps24 (119424401): small subunit ribosomal protein S24 [K17403]
  mrps25 (119416774): small subunit ribosomal protein S25 [K17404]
  mrps26 (119427821): small subunit ribosomal protein S26 [K17405]
  mrps27 (119413279): small subunit ribosomal protein S27 [K17406]
  mrps28 (119422312): small subunit ribosomal protein S28 [K17407]
  dap3 (119410018): small subunit ribosomal protein S29 [K17408]
  mrps30 (119413210): small subunit ribosomal protein S30 [K17409]
  mrps31 (119420150): small subunit ribosomal protein S31 [K17410]
  mrps33 (119428311): small subunit ribosomal protein S33 [K17411]
  mrps34 (119422196): small subunit ribosomal protein S34 [K17412]
  mrps35 (119415855): small subunit ribosomal protein S35 [K17413]
  kgd4 (119413266): small subunit ribosomal protein S36 [K17414]
  mrpl37 (119414850): large subunit ribosomal protein L37 [K17418]
  mrpl38 (119423320): large subunit ribosomal protein L38 [K17419]
  mrpl39 (119428770): large subunit ribosomal protein L39 [K17420]
  mrpl41 (119413580): large subunit ribosomal protein L41 [K17422]
  mrpl42 (119428058): large subunit ribosomal protein L42 [K17423]
  mrpl43 (119423807): large subunit ribosomal protein L43 [K17424]
  mrpl44 (119411114): large subunit ribosomal protein L44 [K17425; EC 3.1.26.-]
  mrpl46 (119430165): large subunit ribosomal protein L46 [K17427]
  mrpl47 (119407791): large subunit ribosomal protein L47 [K17428]
  119415460: large subunit ribosomal protein L48 [K17429]
  mrpl49 (119417772): large subunit ribosomal protein L49 [K17430]
  mrpl51 (119409367): large subunit ribosomal protein L51 [K17432]
  mrpl52 (119409022): large subunit ribosomal protein L52 [K17433]
  mrpl54 (119407850): large subunit ribosomal protein L54 [K17435]
  mrpl55 (119407894): large subunit ribosomal protein L55 [K17436]
  ptcd3 (119408568): pentatricopeptide repeat domain-containing protein 3 (small subunit ribosomal protein S39) [K17659]
